Galactose metabolism in Paenibacillus glucanolyticus

Class: Carbohydrate metabolism. Proteins placed by automatic annotation (unreviewed entries).

Member: galactokinase (EC 2.7.1.6). Genes: galK (AWU65_17270, A0A163KV19)
  alpha-D-galactose + ATP = alpha-D-galactose 1-phosphate + ADP + H(+) [RHEA:13553]
Member: UDP-glucose--hexose-1-phosphate uridylyltransferase (EC 2.7.7.12). Genes: galT (AWU65_17280, A0A163KV55)
  alpha-D-galactose 1-phosphate + UDP-alpha-D-glucose = alpha-D-glucose 1-phosphate + UDP-alpha-D-galactose [RHEA:13989]
Member: UDP-glucose 4-epimerase (EC 5.1.3.2). Genes: AWU65_17275 (A0A163KV52)
  UDP-alpha-D-glucose = UDP-alpha-D-galactose [RHEA:22168]
